A KEGG organism pathway
Organism: Balaenoptera musculus (blue whale) (Eukaryotes > Animals > Mammals > Artiodactyla)
Genes are placed on KEGG's reference pathway by orthology. The organism may not use every step.

Interactions and regulation (reference wiring, genes placed by orthology)
  NGF activates NTRK1 and NGFR by binding.
  NTRK1 activates KIDINS220, SH2B2, SH2B3/SH2B1, SHC1 group (SHC1, SHC2, SHC3, SHC4) and IRS1 by phosphorylation.
  NTRK1 activates FRS2 and PLCG1/PLCG2.
  NTRK1 binds GRB2, ABL1 and MATK.
  FRS2 binds CRK/CRKL.
  CRK/CRKL binds RAPGEF1.
  RAPGEF1 activates RAP1A group (RAP1A, RAP1B, 118898513 [RAP1B], 118900105 [RAP1B]).
  RAP1A group activates BRAF.
  BRAF activates MAP2K1/MAP2K2.
  MAP2K1/MAP2K2 activates MAPK3/MAPK1 by phosphorylation.
  MAPK3/MAPK1 activates RPS6KA3 group (RPS6KA3, RPS6KA6, RPS6KA1, RPS6KA2) and RPS6KA5 by phosphorylation.
  MAPK3/MAPK1 inhibits HRAS group (HRAS, KRAS, NRAS, 118892044 [HRAS]) by phosphorylation.
  HRAS group activates RAF1/BRAF and PIK3R1 group (PIK3R1, PIK3R2, PIK3CD, PIK3CA, PIK3CB, 118901944 [PIK3R1_2_3]).
  HRAS group indirectly activates MAP3K3.
  HRAS group indirectly activates MAPK11 group (MAPK11, MAPK12, MAPK13, MAPK14) by phosphorylation.
  MAP3K3 activates MAP2K5 by phosphorylation.
  MAP2K5 activates MAPK7 by phosphorylation.
  MAPK7 activates RPS6KA3 group by phosphorylation.
  RPS6KA3 group activates ATF4 by phosphorylation.
  RPS6KA3 group inhibits HRAS group by phosphorylation.
  ATF4 induces expression of BCL2.
  RAF1/BRAF activates MAP2K1/MAP2K2 by phosphorylation.
  MAPK11 group activates MAPKAPK2 by phosphorylation.
  MAPKAPK2 activates ATF4.
  PIK3R1 group activates AKT2/AKT1/AKT3 and PDPK1 via Phosphatidylinositol-3,4,5-trisphosphate.
  PDPK1 activates AKT2/AKT1/AKT3.
  AKT2/AKT1/AKT3 indirectly phosphorylates NFKBIB/NFKBIA/NFKBIE.
  AKT2/AKT1/AKT3 inhibits FOXO3, BAD and GSK3B by phosphorylation.
  FOXO3 induces expression of FASLG.
  NFKBIB/NFKBIA/NFKBIE dissociates from NFKB1/RELA.
  RPS6KA5 activates ATF4 by phosphorylation.
  KIDINS220 binds CRK/CRKL.
  SH2B3/SH2B1 binds GRB2.
  GRB2 binds SOS2/SOS1 and PTPN11/118894689 [PTPN11].
  PTPN11/118894689 [PTPN11] binds PIK3R1 group.
  SOS2/SOS1 activates HRAS group.
  SH2B2 binds GRB2.
  IRS1 activates PIK3R1 group.
  SHC1 group binds GAB1 and GRB2.
  GAB1 binds PIK3R1 group.
  PLCG1/PLCG2 activates PRKCD via Diacylglycerol.
  PLCG1/PLCG2 activates CALML6 group (CALML6, CALM3, CALM1, CALML4, CALML5, CALM2, 118883503 [CALM], 118886337 [CALM]) via Calcium cation.
  CALML6 group activates CAMK2G group (CAMK2G, CAMK2A, CAMK2D, CAMK2B, CAMK4).
  CAMK2G group indirectly activates ATF4.
  PRKCD activates MAP2K1/MAP2K2.
  NGFR binds ARHGDIG/ARHGDIA/ARHGDIB, PRDM4, MAGED1, TRAF6, ZNF274, RIPK2, IRAK1 group (IRAK1, IRAK2, IRAK3, IRAK4) and SORT1.
  NGFR inhibits RHOA.
  NGFR activates CDC42/118884416 [CDC42], RAC1/118904177 [RAC1] and BEX3/118903526 [BEX3].
  NGFR inhibits PIK3R1 group via N-Acylsphingosine.
  ARHGDIG/ARHGDIA/ARHGDIB activates RHOA.
  TRAF6 ubiquitinates ZNF274.
  TRAF6 activates MAPK8/MAPK9/MAPK10.
  MAPK8/MAPK9/MAPK10 activates JUN and TP53.
  TP53 activates BAX.
  BEX3/118903526 [BEX3] binds YWHAE.
  RAC1/118904177 [RAC1] activates MAP3K1 and MAP3K5.
  MAP3K5 activates MAP2K7.
  MAP2K7 activates MAPK8/MAPK9/MAPK10.
  MAP3K1 activates MAP2K7.
  CDC42/118884416 [CDC42] activates MAP3K1 and MAP3K5.
  BDNF activates NTRK2 and NGFR by binding.
  NTRK2 activates SH2B2, SH2B3/SH2B1, SHC1 group and IRS1 by phosphorylation.
  NTRK2 binds GRB2, ABL1 and MATK.
  NTRK2 activates PLCG1/PLCG2.
  NTF3 activates NTRK1, NTRK2, NTRK3 and NGFR by binding.
  NTRK3 activates SH2B2, SH2B3/SH2B1, SHC1 group and IRS1 by phosphorylation.
  NTRK3 binds GRB2, ABL1 and MATK.
  NTRK3 activates PLCG1/PLCG2.
  TP73 inhibits TP53.
  The complex of IRAK1 group + TRAF6 indirectly activates IKBKB.
  IKBKB phosphorylates NFKBIB/NFKBIA/NFKBIE.

Genes
  PIK3CD (118892181): phosphatidylinositol 4,5-bisphosphate 3-kinase catalytic subunit delta isoform isoform X1 [K00922; EC 2.7.1.153]
  PIK3CA (118894592): LOW QUALITY PROTEIN: phosphatidylinositol 4,5-bisphosphate 3-kinase catalytic subunit alpha isoform [K00922; EC 2.7.1.153]
  PIK3CB (118894671): phosphatidylinositol 4,5-bisphosphate 3-kinase catalytic subunit beta isoform isoform X1 [K00922; EC 2.7.1.153]
  PLCG1 (118881019): 1-phosphatidylinositol 4,5-bisphosphate phosphodiesterase gamma-1 isoform X1 [K01116; EC 3.1.4.11]
  BAD (118899830): bcl2-associated agonist of cell death [K02158]
  BAX (118884925): apoptosis regulator BAX isoform X1 [K02159]
  BCL2 (118880049): apoptosis regulator Bcl-2 isoform X1 [K02161]
  118883503: calmodulin-1-like [K02183]
  CALML6 (118884881): calmodulin-like protein 6 isoform X1 [K02183]
  CALM3 (118885208): calmodulin-3 [K02183]
  118886337: calmodulin-alpha-like [K02183]
  CALM1 (118889669): calmodulin-1 [K02183]
  CALML4 (118889785): calmodulin-like protein 4 isoform X1 [K02183]
  CALML5 (118890671): calmodulin-like protein 5 [K02183]
  CALM2 (118905963): calmodulin-2 [K02183]
  NFKB1 (118895446): LOW QUALITY PROTEIN: nuclear factor NF-kappa-B p105 subunit [K02580]
  NFKBIB (118884721): NF-kappa-B inhibitor beta [K02581]
  NGF (118889007): nerve growth factor, beta [K02582]
  NGFR (118886158): tumor necrosis factor receptor superfamily member 16 [K02583]
  PIK3R1 (118891709): phosphatidylinositol 3-kinase regulatory subunit alpha isoform X1 [K02649]
  PIK3R2 (118892996): phosphatidylinositol 3-kinase regulatory subunit beta isoform X1 [K02649]
  118901944: phosphatidylinositol 3-kinase regulatory subunit gamma [K02649]
  118892044: GTPase HRas-like [K02833]
  HRAS (118899209): GTPase HRas isoform X1 [K02833]
  GSK3B (118894954): glycogen synthase kinase-3 beta isoform X1 [K03083; EC 2.7.11.26]
  SOS2 (118889611): son of sevenless homolog 2 isoform X1 [K03099]
  SOS1 (118906231): son of sevenless homolog 1 isoform X1 [K03099]
  TRAF6 (118899213): TNF receptor-associated factor 6 isoform X1 [K03175; EC 2.3.2.27]
  NTRK1 (118886471): high affinity nerve growth factor receptor [K03176; EC 2.7.10.1]
  RAP1A (118897636): Ras-related protein Rap-1A [K04353]
  BDNF (118900201): brain-derived neurotrophic factor [K04355]
  NTF3 (118901541): neurotrophin 3 [K04356]
  NTRK2 (118896868): BDNF/NT-3 growth factors receptor isoform X1 [K04360; EC 2.7.10.1]
  GRB2 (118886410): growth factor receptor-bound protein 2 [K04364]
  BRAF (118900685): serine/threonine-protein kinase B-raf isoform X1 [K04365; EC 2.7.11.1]
  RAF1 (118904127): RAF proto-oncogene serine/threonine-protein kinase isoform X1 [K04366; EC 2.7.11.1]
  MAP2K1 (118891063): dual specificity mitogen-activated protein kinase kinase 1 [K04368; EC 2.7.12.2]
  MAP2K2 (118892655): dual specificity mitogen-activated protein kinase kinase 2 isoform X1 [K04369; EC 2.7.12.2]
  MAPK3 (118880663): mitogen-activated protein kinase 3 isoform X1 [K04371; EC 2.7.11.24]
  MAPK1 (118906690): mitogen-activated protein kinase 1 [K04371; EC 2.7.11.24]
  RPS6KA3 (118888423): ribosomal protein S6 kinase alpha-3 isoform X1 [K04373; EC 2.7.11.1]
  RPS6KA6 (118889280): ribosomal protein S6 kinase alpha-6 isoform X1 [K04373; EC 2.7.11.1]
  RPS6KA1 (118898914): ribosomal protein S6 kinase alpha-1 isoform X1 [K04373; EC 2.7.11.1]
  RPS6KA2 (118905111): ribosomal protein S6 kinase alpha-2 isoform X1 [K04373; EC 2.7.11.1]
  ATF4 (118901599): cyclic AMP-dependent transcription factor ATF-4 [K04374]
  FASLG (118906923): tumor necrosis factor ligand superfamily member 6 [K04389]
  RAC1 (118881721): ras-related C3 botulinum toxin substrate 1 isoform X1 [K04392]
  118904177: ras-related C3 botulinum toxin substrate 1-like [K04392]
  118884416: LOW QUALITY PROTEIN: cell division control protein 42 homolog [K04393]
  CDC42 (118895264): cell division control protein 42 homolog isoform X1 [K04393]
  MAP3K1 (118892091): mitogen-activated protein kinase kinase kinase 1 isoform X1 [K04416; EC 2.7.11.25]
  MAP3K3 (118886567): mitogen-activated protein kinase kinase kinase 3 isoform X1 [K04421; EC 2.7.11.25]
  MAP3K5 (118905124): mitogen-activated protein kinase kinase kinase 5 isoform X1 [K04426; EC 2.7.11.25]
  MAP2K7 (118892192): dual specificity mitogen-activated protein kinase kinase 7 isoform X1 [K04431; EC 2.7.12.2]
  CRK (118886751): adapter molecule crk isoform X1 [K04438]
  CRKL (118906942): crk-like protein [K04438]
  MAPK8 (118883114): mitogen-activated protein kinase 8 isoform X1 [K04440; EC 2.7.11.24]
  MAPK9 (118893249): LOW QUALITY PROTEIN: mitogen-activated protein kinase 9 [K04440; EC 2.7.11.24]
  MAPK10 (118896118): mitogen-activated protein kinase 10 isoform X1 [K04440; EC 2.7.11.24]
  MAPK11 (118901762): mitogen-activated protein kinase 11 isoform X1 [K04441; EC 2.7.11.24]
  MAPK12 (118901763): mitogen-activated protein kinase 12 isoform X1 [K04441; EC 2.7.11.24]
  MAPK13 (118904356): mitogen-activated protein kinase 13 isoform X1 [K04441; EC 2.7.11.24]
  MAPK14 (118904357): mitogen-activated protein kinase 14 isoform X1 [K04441; EC 2.7.11.24]
  MAPKAPK2 (118892494): MAP kinase-activated protein kinase 2 isoform X1 [K04443; EC 2.7.11.1]
  RPS6KA5 (118890584): LOW QUALITY PROTEIN: ribosomal protein S6 kinase alpha-5 [K04445; EC 2.7.11.1]
  JUN (118901549): transcription factor AP-1 [K04448]
  TP53 (118886638): cellular tumor antigen p53 [K04451]
  AKT2 (118884787): RAC-beta serine/threonine-protein kinase isoform X1 [K04456; EC 2.7.11.1]
  AKT1 (118890216): RAC-alpha serine/threonine-protein kinase isoform X1 [K04456; EC 2.7.11.1]
  AKT3 (118900614): RAC-gamma serine/threonine-protein kinase isoform X1 [K04456; EC 2.7.11.1]
  MAP2K5 (118890559): dual specificity mitogen-activated protein kinase kinase 5 isoform X1 [K04463; EC 2.7.12.2]
  MAPK7 (118886442): mitogen-activated protein kinase 7 isoform X1 [K04464; EC 2.7.11.24]
  PSEN1 (118890069): presenilin 1 [K04505; EC 3.4.23.-]
  RHOA (118903118): transforming protein RhoA [K04513]
  CAMK2G (118882319): calcium/calmodulin-dependent protein kinase type II subunit gamma isoform X1 [K04515; EC 2.7.11.17]
  CAMK2A (118892452): calcium/calmodulin-dependent protein kinase type II subunit alpha isoform X1 [K04515; EC 2.7.11.17]
  CAMK2D (118895538): calcium/calmodulin-dependent protein kinase type II subunit delta isoform X1 [K04515; EC 2.7.11.17]
  CAMK2B (118900706): calcium/calmodulin-dependent protein kinase type II subunit beta isoform X1 [K04515; EC 2.7.11.17]
  PSEN2 (118902664): presenilin 2 [K04522; EC 3.4.23.-]
  IRAK1 (118888703): interleukin-1 receptor-associated kinase 1 isoform X1 [K04730; EC 2.7.11.1]
  IRAK2 (118903878): interleukin-1 receptor-associated kinase-like 2 isoform X1 [K04731; EC 2.7.11.1]
  IRAK3 (118902509): interleukin-1 receptor-associated kinase 3 [K04732; EC 2.7.11.1]
  IRAK4 (118902731): interleukin-1 receptor-associated kinase 4 isoform X1 [K04733; EC 2.7.11.1]
  NFKBIA (118891010): NF-kappa-B inhibitor alpha [K04734]
  RELA (118899660): transcription factor p65 isoform X1 [K04735]
  NTRK3 (118890764): NT-3 growth factor receptor isoform X1 [K05101; EC 2.7.10.1]
  PLCG2 (118885802): LOW QUALITY PROTEIN: 1-phosphatidylinositol 4,5-bisphosphate phosphodiesterase gamma-2 [K05859; EC 3.1.4.11]
  CAMK4 (118892321): calcium/calmodulin-dependent protein kinase type IV isoform X1 [K05869; EC 2.7.11.17]
  NFKBIE (118904489): NF-kappa-B inhibitor epsilon isoform X1 [K05872]
  PRKCD (118904172): protein kinase C delta type isoform X1 [K06068; EC 2.7.11.13]
  PDPK1 (118880851): LOW QUALITY PROTEIN: 3-phosphoinositide-dependent protein kinase 1 [K06276; EC 2.7.11.1]
  RAPGEF1 (118896559): LOW QUALITY PROTEIN: rap guanine nucleotide exchange factor 1 [K06277]
  SHC1 (118893636): SHC-transforming protein 1 isoform X1 [K06279]
  ABL1 (118897511): tyrosine-protein kinase ABL1 isoform X1 [K06619; EC 2.7.10.2]
  YWHAE (118886752): 14-3-3 protein epsilon isoform X1 [K06630]
  SH2B2 (118881351): SH2B adapter protein 2 [K07193]
  IKBKB (118887797): inhibitor of nuclear factor kappa-B kinase subunit beta isoform X1 [K07209; EC 2.7.11.10]
  118894689: tyrosine-protein phosphatase non-receptor type 11-like [K07293; EC 3.1.3.48]
  PTPN11 (118906777): tyrosine-protein phosphatase non-receptor type 11 isoform X1 [K07293; EC 3.1.3.48]
  KRAS (118901791): GTPase KRas isoform X1 [K07827]
  NRAS (118893681): GTPase NRas [K07828]
  118898513: ras-related protein Rap-1b [K07836]
  118900105: ras-related protein Rap-1b-like [K07836]
  RAP1B (118901719): ras-related protein Rap-1b [K07836]
  RIPK2 (118883502): receptor-interacting serine/threonine-protein kinase 2 isoform X1 [K08846; EC 2.7.11.1]
  MATK (118892170): megakaryocyte-associated tyrosine-protein kinase isoform X1 [K08888; EC 2.7.10.2]
  FOXO3 (118905129): forkhead box protein O3 isoform X1 [K09408]
  GAB1 (118895478): GRB2-associated-binding protein 1 isoform X1 [K09593]
  TP73 (118883442): tumor protein p73 [K10148]
  SORT1 (118895714): sortilin [K12388]
  ZNF274 (118884940): zinc finger protein 274 [K12458]
  SH2B3 (118879983): SH2B adaptor protein 1/3 [K12459]
  SH2B1 (118881498): SH2B adaptor protein 1/3 [K12459]
  KIDINS220 (118906141): ankyrin repeat-rich membrane spanning protein [K12460]
  FRS2 (118901807): fibroblast growth factor receptor substrate 2 [K12461]
  ARHGDIG (118881142): rho GDP-dissociation inhibitor 3 isoform X1 [K12462]
  ARHGDIA (118886952): rho GDP-dissociation inhibitor 1 [K12462]
  ARHGDIB (118902372): rho GDP-dissociation inhibitor 2 isoform X1 [K12462]
  PRDM4 (118901984): PR domain zinc finger protein 4 [K12463; EC 2.1.1.-]
  MAGED1 (118888618): melanoma-associated antigen D1 [K12464]
  BEX3 (118888435): protein BEX3 [K12465]
  118903526: protein BEX3 [K12465]
  IRS1 (118897871): insulin receptor substrate 1 [K16172]
  SHC2 (118893410): SHC-transforming protein 2 isoform X1 [K17447]
  SHC3 (118896483): SHC-transforming protein 3 isoform X1 [K17448]
  SHC4 (118890587): SHC-transforming protein 4 isoform X1 [K17449]

The pathway described above: Neurotrophin signaling pathway - Balaenoptera musculus (blue whale)
KEGG pathway bmus04722
Class: Organismal Systems > Nervous system
